# Cytoskeleton organisation > microtubular network > Dynein microtubule-based motor protein complex > light chain

Organism: Prasinoderma coloniale
Source: MapMan bin assignment (PLAZA 5.0)

Genes assigned to this bin (1):
- PRCOL_00005070

Identifier: 20.1.4.3
Parent bin: Cytoskeleton organisation > microtubular network > Dynein microtubule-based motor protein complex
